A KEGG organism pathway
Organism: Usitatibacter rugosus (Prokaryotes > Bacteria > Betaproteobacteria > Usitatibacter)
Projected from a reference pathway through KEGG orthologs, so not all of it need apply to this organism.

[Genes]
ldc (DSM104443_01406): Lysine/ornithine decarboxylase [K01581; EC 4.1.1.17]
petA (DSM104443_03670): Ubiquinol-cytochrome c reductase iron-sulfur subunit [K00411; EC 7.1.1.8]

The pathway described above: Efferocytosis - Usitatibacter rugosus
KEGG pathway uru04148
Class: Cellular Processes > Transport and catabolism
